XMP biosynthesis via de novo pathway in Antarcticimicrobium luteum

Class: Purine metabolism. Proteins placed by automatic annotation (unreviewed entries).

Sub-pathway: XMP from IMP
Step 1 of 1: IMP dehydrogenase (EC 1.1.1.205). Genes: guaB (E1832_04250, A0A4R5VF94)
  IMP + NAD(+) + H2O = XMP + NADH + H(+) [RHEA:11708]
